PWY-8187 in Globisporangium ultimum
Subsystem of 16bestgem Pythium ultimum, a genome-scale metabolic model of Globisporangium ultimum. It holds 4 reactions and 7 genes.

reaction | equation | compartment | EC | gene rule | PMID
Carbamoyl-phosphate:L-ornithine carbamoyltransferase | L-ornithine + carbamoyl phosphate <=> H+ + L-citrulline + phosphate | cytosol | - | PYU1_T011673 | -
Ornithine--oxo-glutarate aminotransferase | L-ornithine + 2-oxoglutarate <=> L-glutamate + L-glutamate-5-semialdehyde | cytosol | - | (PYU1_T001666) or (PYU1_T001296) | -
L-glutamate 5-semialdehyde dehydratase (spontaneous) | H+ + H2O + (S)-1-pyrroline-5-carboxylate <=> L-glutamate-5-semialdehyde | cytosol | - | - | -
L-Proline:NAD+ 5-oxidoreductase | (S)-1-pyrroline-5-carboxylate + NAD(P)H + 2 H+ => L-proline + NAD(P)+ | cytosol | - | (PYU1_T001042) or (PYU1_T003072) or (PYU1_T004587 and PYU1_T004586) | -

Genes: PYU1_T011673, PYU1_T001666, PYU1_T001296, PYU1_T001042, PYU1_T003072, PYU1_T004587, PYU1_T004586